Carbohydrate-active enzymes of one genome, by CAZy family (locus or protein name [GenBank protein]).
Glycoside Hydrolases (GH) in 8 proteins; GlycosylTransferases (GT) in 28 proteins; Carbohydrate Esterases (CE) in 2 proteins; Auxiliary Activitys (AA) in 2 proteins; Carbohydrate-Binding Modules (CBM) in 3 proteins

GH3
  FNO44_0922 [QEN21888.1]
GH23
  FNO44_0483 (Slt2) [QEN21522.1]
GH73
  FNO44_1325 [QEN22195.1]
GH77
  FNO44_0510 [QEN21540.1]
GH102
  FNO44_1344 (MltA) [QEN22212.1]
GHnc
  FNO44_1022 [QEN21957.1]
GT2
  FNO44_1479 [QEN22323.1]
  FNO44_0546 (fragment) [QEN21566.1]
  FNO44_1482 [QEN22326.1]
  FNO44_1662 [QEN22476.1]
  FNO44_1489 [QEN22333.1]
  FNO44_1463 (GtrB) [QEN22310.1]
  FNO44_1486 [QEN22330.1]
  FNO44_1483 [QEN22327.1]
  FNO44_1504 [QEN22348.1]
  FNO44_1494 [QEN22338.1]
  FNO44_1254 (WbyL) [QEN22135.1]
  FNO44_0287 [QEN21365.1]
  FNO44_1493 [QEN22337.1]
GT4
  FNO44_1268 [QEN22147.1]
  FNO44_1313 (LpcC) [QEN22184.1]
  FNO44_1251 (fragment) [QEN22132.1]
  FNO44_1480 [QEN22324.1]
  FNO44_1252 (fragment) [QEN22133.1]
  FNO44_1481 [QEN22325.1]
GT5
  FNO44_0508 (GlgA) [QEN21538.1]
GT19
  FNO44_1578 (LpxB) [QEN22411.1]
GT28
  FNO44_1238 (MurG) [QEN22119.1]
GT30
  FNO44_1566 [QEN22400.1]
GT32
  FNO44_0110 [QEN21207.1]
GT35
  FNO44_0509 [QEN21539.1]
GT119
  FNO44_0544 (FtsW) [QEN21565.1]
GTnc
  FNO44_1261 [QEN22141.1]
  FNO44_1315 [QEN22186.1]
CE9
  FNO44_1156 [QEN22058.1]
CE11
  FNO44_0142 (LpxC) [QEN21235.1]
AA10
  FNO44_1586 (fragment) [QEN22419.1]
AA10+CBM73
  FNO44_1587 (fragment) [QEN22420.1]
CBM48+GH13
  FNO44_0504 [QEN21534.1]
  FNO44_0505 (GlgB) [QEN21535.1]

Together, these records describe Francisella orientalis FNO44.